Fatty acid biosynthesis in Psychrobacter frigidicola

Class: Lipid metabolism. Proteins placed by automatic annotation (unreviewed entries).

Member: enoyl-[acyl-carrier-protein] reductase (NADH) (EC 1.3.1.9). Genes: ES754_03080 (A0A5C7A5K2)
  a 2,3-saturated acyl-[ACP] + NAD(+) = a (2E)-enoyl-[ACP] + NADH + H(+) [RHEA:10240]
Member: 3-oxoacyl-[acyl-carrier-protein] reductase (EC 1.1.1.100). Genes: fabG (ES754_10600, A0A5C7A775)
  a (3R)-hydroxyacyl-[ACP] + NADP(+) = a 3-oxoacyl-[ACP] + NADPH + H(+) [RHEA:17397]
Member: beta-ketoacyl-[acyl-carrier-protein] synthase I (EC 2.3.1.41). Genes: ES754_11685 (A0A5C6ZYY2)
  a fatty acyl-[ACP] + malonyl-[ACP] + H(+) = a 3-oxoacyl-[ACP] + holo-[ACP] + CO2 [RHEA:22836]
  (3Z)-decenoyl-[ACP] + malonyl-[ACP] + H(+) = 3-oxo-(5Z)-dodecenoyl-[ACP] + holo-[ACP] + CO2 [RHEA:54940]
Member: beta-ketoacyl-[acyl-carrier-protein] synthase I (EC 2.3.1.41); beta-ketoacyl-[acyl-carrier-protein] synthase II (EC 2.3.1.179). Genes: fabF (ES754_10835, A0A5C7A002)
  a fatty acyl-[ACP] + malonyl-[ACP] + H(+) = a 3-oxoacyl-[ACP] + holo-[ACP] + CO2 [RHEA:22836]
  (9Z)-hexadecenoyl-[ACP] + malonyl-[ACP] + H(+) = 3-oxo-(11Z)-octadecenoyl-[ACP] + holo-[ACP] + CO2 [RHEA:55040]
Other members. Genes: acpP (ES754_10605, A0A5C7A293), accB (ES754_02945, A0A5C7A5K9)
